MapMan bin: Protein homeostasis > ubiquitin-proteasome system > ubiquitin-fold protein conjugation > Cullin-based ubiquitylation complexes > CUL4-DDB1 E3 ubiquitin ligase complexes > substrate adaptor activities > COP1-SPA substrate adaptor subcomplex > component COP1
Species: Punica granatum
Database: MapMan bin assignment (PLAZA 5.0)
Identifier: 19.2.2.8.3.4.4.1
Parent bin: Protein homeostasis > ubiquitin-proteasome system > ubiquitin-fold protein conjugation > Cullin-based ubiquitylation complexes > CUL4-DDB1 E3 ubiquitin ligase complexes > substrate adaptor activities > COP1-SPA substrate adaptor subcomplex

Genes assigned to this bin (1):
- PGR142G3017
